Pyridoxal phosphate biosynthesis in Methanogenium organophilum DSM 3596

Genome GCF_026684035.1 (Euryarchaeota); 2 of 8 orthologous groups present.

- SNZ1, Pyridoxal 5'-phosphate synthase subunit PdxS (COG0214; EC 4.3.3.6): OU421_RS06085 (WP_268187722.1, 298 aa)
  aldehydo-D-ribose 5-phosphate + D-glyceraldehyde 3-phosphate + L-glutamine = pyridoxal 5'-phosphate + L-glutamate + phosphate + 3 H2O + H(+)
- SNZ2, Pyridoxal 5'-phosphate synthase subunit PdxT (glutamine amidotransferase) (COG0311; EC 4.3.3.6): OU421_RS06090 (WP_268187724.1, 197 aa)
  aldehydo-D-ribose 5-phosphate + D-glyceraldehyde 3-phosphate + L-glutamine = pyridoxal 5'-phosphate + L-glutamate + phosphate + 3 H2O + H(+)
Not found in this genome: PdxB (COG1052), dxs (COG1154), pdxA (COG1995), pdxJ (COG0854), pdxK (COG2240), pdxH (COG0259)
